Trem1
Organism: Rattus norvegicus (translated from human by orthology)
Identifier: D4ABU7

Regulation collected from pathway and interaction resources:
Tyrobp (TYRO protein tyrosine kinase-binding protein) acts on Trem1 [Cellinker, HINT, HPRD, InnateDB, LRdb; PMID 18192027, 10799849, 11602640]
A6J8I2 acts on Trem1 [InnateDB, connectomeDB2020; PMID 25595774]
Signalling regulators without a cited paper, each inhibits Trem1: Lat2 [Wang]
Signalling regulators without a cited paper, each activates Trem1: Tlr1 [Wang]
Atf3 (Cyclic AMP-dependent transcription factor ATF-3) induces transcription of Trem1 [ExTRI, NTNU.Curated; PMID 21421043]
Rela induces transcription of Trem1 [ExTRI, NTNU.Curated; PMID 22890222]
Binding partners, no direction known: Trem1 [HINT, HPRD; PMID 14656437, 15351648]